MapMan bin: Protein translocation > chloroplast > thylakoid membrane SRP insertion system > SRP receptor protein (cpFtsY)
Species: Spirodela polyrhiza
Database: MapMan bin assignment (PLAZA 5.0)
Identifier: 23.1.7.4
Parent bin: Protein translocation > chloroplast > thylakoid membrane SRP insertion system

Genes assigned to this bin (1):
- Spipo11G0027200
